C4 acid pathway in Monoraphidium neglectum

Class: Photosynthesis. Proteins placed by automatic annotation (unreviewed entries).

Other members. Genes: MNEG_2963 (A0A0D2K3A7), MNEG_0384 (A0A0D2LMQ0), MNEG_6213 (A0A0D2N7D1)
